Organism: Chondrus crispus

Inferred computationally, by protein orthology, from the curated rice pathway; names of forms and residue numbers follow that pathway's proteins.

Steps:

Step 1. Influx of Al3+
Reaction: Al3+ [extracellular region] => Al3+ [cytosol]
Catalysed by: CHC_T00001331001 [plasma membrane], aluminum ion transmembrane transporter activity
Where:
  Al3+ = aluminium(3+)

Genes (1): CHC_T00001331001

Pathway: Response to Aluminum stress
Plant Reactome R-CCR-9639136; GO: response to aluminum ion (GO:0010044)

Part of: Response to heavy metals